One subsystem of AGORA2 Bifidobacterium longum BXY01, a genome-scale metabolic model of Bifidobacterium longum BXY01, version 2.01: 10 reactions and 8 genes.

reaction | equation | compartment | EC | gene rule | PMID
4-amino-5-hydroxymethyl-2-methylpyrimidine synthetase | 5-amino-1-(5-phospho-D-ribosyl)imidazole + Water → 4-Amino-5-hydroxymethyl-2-methylpyrimidine + glycolaldehyde + 0.5 O2 + hydrogenphosphate | cytosol | - | Bifidobacterium_longum_BXY01__.RAST.CDS.1424 | -
hydroxymethylpyrimidine kinase (ATP) | 4-Amino-5-hydroxymethyl-2-methylpyrimidine + ATP → 4-Amino-2-methyl-5-phosphomethylpyrimidine + ADP + proton | cytosol | 2.7.1.49 | Bifidobacterium_longum_BXY01__.RAST.CDS.1426 | -
phosphomethylpyrimidine kinase | 4-Amino-2-methyl-5-phosphomethylpyrimidine + ATP → 2-Methyl-4-amino-5-hydroxymethylpyrimidine diphosphate + ADP | cytosol | 2.7.4.7 | Bifidobacterium_longum_BXY01__.RAST.CDS.1426 | -
thiamine-phosphate diphosphorylase | 2-Methyl-4-amino-5-hydroxymethylpyrimidine diphosphate + 4-Methyl-5-(2-phosphoethyl)-thiazole + proton → Diphosphate + Thiamin monophosphate | cytosol | 2.5.1.3 | - | -
Thiamin Phosphatase | Water + Thiamin monophosphate → hydrogenphosphate + Thiamin | cytosol | 3.1.3.1, 3.1.3.100, 3.1.3.2 | - | -
Thiamin Pyrophosphokinase (Ec 2.7.6.2) | ATP + Thiamin → AMP + proton + Thiamine diphosphate | cytosol | 2.7.6.2 | Bifidobacterium_longum_BXY01__.RAST.CDS.1303 | -
thiamine-phosphate kinase | ATP + Thiamin monophosphate → ADP + Thiamine diphosphate | cytosol | 2.7.4.16 | - | -
4-amino-2-methyl-5-phosphomethylpyrimidine synthetase | 5-amino-1-(5-phospho-D-ribosyl)imidazole + Water + Nicotinamide adenine dinucleotide → 4-Amino-2-methyl-5-phosphomethylpyrimidine + 2 Formate + 3 proton + Nicotinamide adenine dinucleotide - reduced | cytosol | - | - | -
hydroxyethylthiazole kinase | 4-Methyl-5-(2-hydroxyethyl)-thiazole + ATP → 4-Methyl-5-(2-phosphoethyl)-thiazole + ADP + proton | cytosol | 2.7.1.50 | Bifidobacterium_longum_BXY01__.RAST.CDS.1423 | -
thiazole phosphate synthesis | ATP + L-cysteine + 1-deoxy-D-xylulose 5-phosphate + L-tyrosine → 4-Hydroxy-benzyl alcohol + 4-Methyl-5-(2-phosphoethyl)-thiazole + L-alanine + AMP + Carbon dioxide + Water + proton + Diphosphate | cytosol | - | Bifidobacterium_longum_BXY01__.RAST.CDS.1291 and unknown gene and Bifidobacterium_longum_BXY01__.RAST.CDS.692 and Bifidobacterium_longum_BXY01__.RAST.CDS.694 and unknown gene and Bifidobacterium_longum_BXY01__.RAST.CDS.693 | -

Genes: Bifidobacterium_longum_BXY01__.RAST.CDS.1424, Bifidobacterium_longum_BXY01__.RAST.CDS.1423, Bifidobacterium_longum_BXY01__.RAST.CDS.1426, Bifidobacterium_longum_BXY01__.RAST.CDS.1291, Bifidobacterium_longum_BXY01__.RAST.CDS.692, Bifidobacterium_longum_BXY01__.RAST.CDS.694, Bifidobacterium_longum_BXY01__.RAST.CDS.693, Bifidobacterium_longum_BXY01__.RAST.CDS.1303

Subsystem: Thiamine metabolism